# Benzoate degradation - Amycolatopsis orientalis
KEGG pathway aori00362
Organism: Amycolatopsis orientalis (Prokaryotes > Bacteria > Actinomycetota > Amycolatopsis)
Genes are placed on KEGG's reference pathway by orthology. The organism may not use every step.
Class: Metabolism > Xenobiotics biodegradation and metabolism

Reactions
* 2-Oxo-2,3-dihydrofuran-5-acetate => 3-Oxoadipate. 2-Oxo-2,3-dihydrofuran-5-acetate + H2O <=> 3-Oxoadipate (R02991, EC 3.1.1.24). Catalysed by 3-oxoadipate enol-lactonase: SD37_29505.
* 2-Hydroxy-2,4-pentadienoate => 4-Hydroxy-2-oxopentanoate. 2-Hydroxy-2,4-pentadienoate + H2O <=> 4-Hydroxy-2-oxopentanoate (R02601, EC 4.2.1.80). Catalysed by 2-keto-4-pentenoate hydratase: SD37_03450.
* 4-Hydroxy-2-oxopentanoate => Acetaldehyde + Pyruvate. Acetaldehyde + Pyruvate <=> 4-Hydroxy-2-oxopentanoate (R00750, EC 4.1.3.39). Catalysed by 4-hydroxy 2-oxovalerate aldolase: SD37_09820, SD37_18940.
* Acetaldehyde <=> Acetyl-CoA. Acetaldehyde + CoA + NAD+ <=> Acetyl-CoA + NADH + H+ (R00228, EC 1.2.1.10). Catalysed by acetaldehyde dehydrogenase: SD37_18935.
* 2-Hydroxymuconate <=> gamma-Oxalocrotonate (R03966, EC 5.3.2.6). Catalysed by 4-oxalocrotonate tautomerase: SD37_02400.
* gamma-Oxalocrotonate => 2-Hydroxy-2,4-pentadienoate. gamma-Oxalocrotonate <=> 2-Hydroxy-2,4-pentadienoate + CO2 (R02602, EC 4.1.1.77). Catalysed by 2-oxo-3-hexenedioate decarboxylase: SD37_03455.
* 3-Oxoadipyl-CoA => Succinyl-CoA + Acetyl-CoA. Succinyl-CoA + Acetyl-CoA <=> CoA + 3-Oxoadipyl-CoA (R00829, EC 2.3.1.16). Catalysed by acetyl-CoA acyltransferase: SD37_19885, SD37_34780, SD37_14170.
* 3,4-Dihydroxybenzoate => 3-Carboxy-cis,cis-muconate. 3,4-Dihydroxybenzoate + Oxygen <=> 3-Carboxy-cis,cis-muconate (R01631, EC 1.13.11.3). Catalysed by protocatechuate 3,4-dioxygenase, alpha subunit: SD37_29510; protocatechuate 3,4-dioxygenase, beta subunit: SD37_29515.
* 3-Carboxy-cis,cis-muconate => 2-Carboxy-2,5-dihydro-5-oxofuran-2-acetate. 2-Carboxy-2,5-dihydro-5-oxofuran-2-acetate <=> 3-Carboxy-cis,cis-muconate (R03307, EC 5.5.1.2). Catalysed by 3-carboxy-cis,cis-muconate cycloisomerase: SD37_40070.
* 2-Carboxy-2,5-dihydro-5-oxofuran-2-acetate <=> 2-Oxo-2,3-dihydrofuran-5-acetate. 2-Carboxy-2,5-dihydro-5-oxofuran-2-acetate <=> 2-Oxo-2,3-dihydrofuran-5-acetate + CO2 (R03470, EC 4.1.1.44). Catalysed by 4-carboxymuconolactone decarboxylase: SD37_29500, SD37_04930.
* 4-Hydroxybenzoate <=> 3,4-Dihydroxybenzoate. 4-Hydroxybenzoate + Oxygen + NADPH + H+ <=> 3,4-Dihydroxybenzoate + NADP+ + H2O (R01298, EC 1.14.13.2). Catalysed by p-hydroxybenzoate 3-monooxygenase: SD37_34660, SD37_18180.
* Benzoyl-CoA => 2,3-Epoxy-2,3-dihydrobenzoyl-CoA. Benzoyl-CoA + NADPH + H+ + Oxygen <=> 2,3-Epoxy-2,3-dihydrobenzoyl-CoA + NADP+ + H2O (R09555, EC 1.14.13.208). Catalysed by benzoyl-CoA 2,3-epoxidase subunit B: SD37_03480.
* 2,3-Epoxy-2,3-dihydrobenzoyl-CoA => 3,4-Didehydroadipyl-CoA semialdehyde. 2,3-Epoxy-2,3-dihydrobenzoyl-CoA + 2 H2O <=> 3,4-Didehydroadipyl-CoA semialdehyde + Formate (R09556, EC 4.1.2.44). Catalysed by benzoyl-CoA-dihydrodiol lyase: SD37_03475.
* 3-Hydroxypimeloyl-CoA => 3-Oxopimeloyl-CoA. 3-Hydroxypimeloyl-CoA + NAD+ <=> 3-Oxopimeloyl-CoA + NADH + H+ (R05305, EC 1.1.1.35). Catalysed by 3-hydroxyacyl-CoA dehydrogenase / enoyl-CoA hydratase / 3-hydroxybutyryl-CoA epimerase: SD37_07000, SD37_09440.
* 3-Oxopimeloyl-CoA => Glutaryl-CoA. 3-Oxopimeloyl-CoA + CoA <=> Glutaryl-CoA + Acetyl-CoA (R05586, EC 2.3.1.16). Catalysed by acetyl-CoA acyltransferase: SD37_19885, SD37_34780, SD37_14170.
* Glutaryl-CoA => Crotonoyl-CoA. Glutaryl-CoA + Electron-transferring flavoprotein <=> Crotonoyl-CoA + Reduced electron-transferring flavoprotein + CO2 (R02488, EC 1.3.8.6). Catalysed by glutaryl-CoA dehydrogenase: SD37_27635, SD37_11965.
* Crotonoyl-CoA => (S)-3-Hydroxybutanoyl-CoA. (S)-3-Hydroxybutanoyl-CoA <=> Crotonoyl-CoA + H2O (R03026, EC 4.2.1.17). Catalysed by enoyl-CoA hydratase: SD37_38475, SD37_08755; 3-hydroxyacyl-CoA dehydrogenase / enoyl-CoA hydratase / 3-hydroxybutyryl-CoA epimerase: SD37_07000, SD37_09440.
* (S)-3-Hydroxybutanoyl-CoA => Acetoacetyl-CoA. (S)-3-Hydroxybutanoyl-CoA + NADP+ <=> Acetoacetyl-CoA + NADPH + H+ (R01976, EC 1.1.1.157). Catalysed by 3-hydroxybutyryl-CoA dehydrogenase: SD37_01780, SD37_02090, SD37_07785, SD37_10660.
* Acetoacetyl-CoA => Acetyl-CoA. 2 Acetyl-CoA <=> CoA + Acetoacetyl-CoA (R00238, EC 2.3.1.16, 2.3.1.9). Catalysed by acetyl-CoA C-acetyltransferase: SD37_32355, SD37_00735, SD37_06020, SD37_06995, SD37_08590, SD37_09445, SD37_13570, SD37_13690, SD37_13710; acetyl-CoA acyltransferase: SD37_19885, SD37_34780, SD37_14170.
* 4-Methoxybenzoate => 4-Hydroxybenzoate. 4-Methoxybenzoate + Reduced acceptor + Oxygen <=> 4-Hydroxybenzoate + Formaldehyde + Acceptor + H2O (R01306, EC 1.14.99.15). Catalysed by 4-methoxybenzoate monooxygenase (O-demethylating): SD37_05135.
